MapMan bin: DNA damage response > nucleotide excision repair (NER) > multi-functional TFIIh complex
Species: Hordeum vulgare
Database: MapMan bin assignment (PLAZA 5.0)
Identifier: 14.6.3
Parent bin: DNA damage response > nucleotide excision repair (NER)
Child terms with annotated genes: DNA damage response > nucleotide excision repair (NER) > multi-functional TFIIh complex > CAK kinase module (3); DNA damage response > nucleotide excision repair (NER) > multi-functional TFIIh complex > core module (9)

DNA damage response > nucleotide excision repair (NER) > multi-functional TFIIh complex > CAK kinase module (3):
Horvu_MOREX_1H01G397400, Horvu_MOREX_4H01G071200, Horvu_MOREX_7H01G146300

DNA damage response > nucleotide excision repair (NER) > multi-functional TFIIh complex > core module (9):
- Horvu_MOREX_3H01G379500
- Horvu_MOREX_1H01G124900
- Horvu_MOREX_2H01G532800
- Horvu_MOREX_2H01G737800
- Horvu_MOREX_7H01G406400
- Horvu_MOREX_3H01G574400
- Horvu_MOREX_6H01G095400
- Horvu_MOREX_1H01G027000
- Horvu_MOREX_4H01G534500
